Organism: Termitidicoccus mucosus. Proteins placed by automatic annotation (unreviewed entries).

Sub-pathway: S-adenosyl-L-methionine from L-methionine
Step 1 of 1: methionine adenosyltransferase (EC 2.5.1.6). Genes: metK (AW736_11015, A0A178IIW8)
  L-methionine + ATP + H2O = S-adenosyl-L-methionine + phosphate + diphosphate [RHEA:21080]

Pathway: S-adenosyl-L-methionine biosynthesis (amino-acid biosynthesis) in Termitidicoccus mucosus.
